L-kynurenine degradation in Rhodovulum steppense

Class: Amino-acid degradation. Proteins placed by automatic annotation (unreviewed entries).

Sub-pathway: L-alanine and anthranilate from L-kynurenine
Step 1 of 1: kynureninase (EC 3.7.1.3). Genes: kynU (EV216_10562, A0A4R1YYD8)
  L-kynurenine + H2O = anthranilate + L-alanine + H(+) [RHEA:16813]
  3-hydroxy-L-kynurenine + H2O = 3-hydroxyanthranilate + L-alanine + H(+) [RHEA:25143]
